A KEGG organism pathway
Organism: Cnuibacter physcomitrellae (Prokaryotes > Bacteria > Actinomycetota > Cnuibacter)
The steps and any description are KEGG's general ones. This genome's genes are matched to them by orthology.

Reaction sequence 1 (genes listed for only part of it)
1) L-Glutamate => 4-Aminobutanoate. Reaction R00261. No gene is listed for this step.
2) 4-Aminobutanoate <=> Succinate semialdehyde. 4-Aminobutanoate + 2-Oxoglutarate <=> Succinate semialdehyde + L-Glutamate (R01648, EC 2.6.1.19). Catalysed by 4-aminobutyrate aminotransferase / (S)-3-amino-2-methylpropionate transaminase / 5-aminovalerate transaminase: B5808_07620, B5808_14950, B5808_17095.
3) Succinate semialdehyde => Succinate. Succinate semialdehyde + NAD+ + H2O <=> Succinate + NADH + H+ (R00713, EC 1.2.1.16). Catalysed by succinate-semialdehyde dehydrogenase / glutarate-semialdehyde dehydrogenase: B5808_00975, B5808_02400, B5808_03765, B5808_17105, B5808_17115, gabD (B5808_20125). Alternatively: Succinate semialdehyde + NADP+ + H2O <=> Succinate + NADPH + H+ (R00714, EC 1.2.1.16, 1.2.1.79). Catalysed by succinate-semialdehyde dehydrogenase / glutarate-semialdehyde dehydrogenase: B5808_00975, B5808_02400, B5808_03765, B5808_17105, B5808_17115, gabD.

Further reactions
  L-Glutamate <=> Ammonia + 2-Oxoglutarate. L-Glutamate + NAD+ + H2O <=> 2-Oxoglutarate + Ammonia + NADH + H+ (R00243, EC 1.4.1.3). Catalysed by glutamate dehydrogenase (NAD(P)+): B5808_17100.
  L-Glutamate <=> Ammonia + 2-Oxoglutarate. L-Glutamate + NADP+ + H2O <=> 2-Oxoglutarate + Ammonia + NADPH + H+ (R00248, EC 1.4.1.13, 1.4.1.3). Catalysed by glutamate dehydrogenase (NAD(P)+): B5808_17100; glutamate synthase (NADPH) large chain: B5808_09240; glutamate synthase (NADPH) small chain: gltD (B5808_09235).
  L-Glutamine + 2-Oxoglutarate => L-Glutamate. 2 L-Glutamate + NADP+ <=> L-Glutamine + 2-Oxoglutarate + NADPH + H+ (R00114, EC 1.4.1.13). Catalysed by glutamate synthase (NADPH) large chain: B5808_09240; glutamate synthase (NADPH) small chain: gltD.
  L-Glutamate => L-Glutamine. ATP + L-Glutamate + Ammonia <=> ADP + Orthophosphate + L-Glutamine (R00253, EC 6.3.1.2). Catalysed by glutamine synthetase: B5808_09770, B5808_09880.
  L-Glutamine => Ammonia + L-Glutamate. L-Glutamine + H2O <=> L-Glutamate + Ammonia (R00256, EC 3.5.1.2, 6.3.5.5). Catalysed by carbamoyl-phosphate synthase large subunit: carB (B5808_09350); carbamoyl-phosphate synthase small subunit: B5808_09355; phosphoribosylformylglycinamidine synthase subunit PurQ / glutaminase: B5808_15125.
  L-Glutamine => Carbamoyl phosphate. 2 ATP + L-Glutamine + HCO3- + H2O <=> 2 ADP + Orthophosphate + L-Glutamate + Carbamoyl phosphate (R00575, EC 6.3.5.5). Catalysed by carbamoyl-phosphate synthase large subunit: carB; carbamoyl-phosphate synthase small subunit: B5808_09355.
  L-Glutamine => D-Glucosamine 6-phosphate. L-Glutamine + D-Fructose 6-phosphate <=> L-Glutamate + D-Glucosamine 6-phosphate (R00768, EC 2.6.1.16). Catalysed by glutamine---fructose-6-phosphate transaminase (isomerizing): B5808_04895.
  L-Glutamine => 5-Phosphoribosylamine. 5-Phosphoribosylamine + Diphosphate + L-Glutamate <=> L-Glutamine + 5-Phospho-alpha-D-ribose 1-diphosphate + H2O (R01072, EC 2.4.2.14). Catalysed by amidophosphoribosyltransferase: B5808_14840.
  (S)-1-Pyrroline-5-carboxylate <=> L-Glutamate. (S)-1-Pyrroline-5-carboxylate + NAD+ + 2 H2O <=> L-Glutamate + NADH + H+ (R00707, EC 1.2.1.88). Catalysed by RHH-type transcriptional regulator, proline utilization regulon repressor / proline dehydrogenase / delta 1-pyrroline-5-carboxylate dehydrogenase: B5808_00340, B5808_01515.
  (S)-1-Pyrroline-5-carboxylate <=> L-Glutamate. (S)-1-Pyrroline-5-carboxylate + NADP+ + 2 H2O <=> L-Glutamate + NADPH + H+ (R00708, EC 1.2.1.88). Catalysed by RHH-type transcriptional regulator, proline utilization regulon repressor / proline dehydrogenase / delta 1-pyrroline-5-carboxylate dehydrogenase: B5808_00340, B5808_01515.
  L-Alanine <=> Pyruvate. L-Alanine + 2-Oxoglutarate <=> Pyruvate + L-Glutamate (R00258, EC 2.6.1.2). Catalysed by alanine-synthesizing transaminase: B5808_03965.
  Pyruvate => L-Alanine. L-Alanine + NAD+ + H2O <=> Pyruvate + Ammonia + NADH + H+ (R00396, EC 1.4.1.1). Catalysed by alanine dehydrogenase: B5808_15685.
  L-Aspartate <=> Oxaloacetate. L-Aspartate + 2-Oxoglutarate <=> Oxaloacetate + L-Glutamate (R00355, EC 2.6.1.1). Catalysed by aspartate aminotransferase: B5808_14085, B5808_18580.
  L-Aspartate => Oxaloacetate. L-Aspartate + H2O + Oxygen <=> Oxaloacetate + Ammonia + Hydrogen peroxide (R00357, EC 1.4.3.16). Catalysed by L-aspartate oxidase: B5808_16460.
  L-Asparagine => L-Aspartate. L-Asparagine + H2O <=> L-Aspartate + Ammonia (R00485, EC 3.5.1.1). Catalysed by L-asparaginase: B5808_18085.
  L-Aspartate => Fumarate. L-Aspartate <=> Fumarate + Ammonia (R00490, EC 4.3.1.1). Catalysed by aspartate ammonia-lyase: aspA (B5808_10215).
  L-Aspartate <=> L-Asparagine. ATP + L-Aspartate + L-Glutamine + H2O <=> AMP + Diphosphate + L-Asparagine + L-Glutamate (R00578, EC 6.3.5.4). Catalysed by asparagine synthase (glutamine-hydrolysing): B5808_03570.
  L-Aspartate => N6-(1,2-Dicarboxyethyl)-AMP. GTP + IMP + L-Aspartate <=> GDP + Orthophosphate + N6-(1,2-Dicarboxyethyl)-AMP (R01135, EC 6.3.4.4). Catalysed by adenylosuccinate synthase: B5808_16340.
  N6-(1,2-Dicarboxyethyl)-AMP => Fumarate. N6-(1,2-Dicarboxyethyl)-AMP <=> Fumarate + AMP (R01083, EC 4.3.2.2). Catalysed by adenylosuccinate lyase: B5808_18890.
  L-Aspartate => N-Carbamoyl-L-aspartate. Carbamoyl phosphate + L-Aspartate <=> Orthophosphate + N-Carbamoyl-L-aspartate (R01397, EC 2.1.3.2). Catalysed by aspartate carbamoyltransferase catalytic subunit: B5808_09370.
  L-Aspartate => N-(L-Arginino)succinate. ATP + L-Citrulline + L-Aspartate <=> AMP + Diphosphate + N-(L-Arginino)succinate (R01954, EC 6.3.4.5). Catalysed by argininosuccinate synthase: B5808_14400.
  N-(L-Arginino)succinate => Fumarate. N-(L-Arginino)succinate <=> Fumarate + L-Arginine (R01086, EC 4.3.2.1). Catalysed by argininosuccinate lyase: B5808_06940.

This pathway is Alanine, aspartate and glutamate metabolism - Cnuibacter physcomitrellae.
KEGG pathway cphy00250
Class: Metabolism > Amino acid metabolism
